RNA processing > organelle machinery > RNA modification > C-to-U RNA editing > PPR-type RNA editing factor activities > RNA editing factor (AHG11)
Setaria italica, MapMan bin assignment (PLAZA 5.0)

Identifier: 16.11.3.3.4.19
Parent bin: RNA processing > organelle machinery > RNA modification > C-to-U RNA editing > PPR-type RNA editing factor activities

Genes assigned to this bin (1):
- Seita.9G320800
